Chryseobacterium taklimakanense H4753

Carbohydrate-active enzymes of this genome, by CAZy family (locus or protein name [GenBank protein]).
Taxonomy ID: 536441
Lineage: cellular organisms; Bacteria; Pseudomonadati; FCB group; Bacteroidota/Chlorobiota group; Bacteroidota; Flavobacteriia; Flavobacteriales; Weeksellaceae; Chryseobacterium group; Chryseobacterium
Glycoside Hydrolases (GH) in 21 proteins; GlycosylTransferases (GT) in 47 proteins; Carbohydrate Esterases (CE) in 3 proteins; Carbohydrate-Binding Modules (CBM) in 5 proteins

GH3
  EIH08_04220 (BglX) [AZI20027.1]
  EIH08_05975 (BglX) [AZI20320.1]
  EIH08_02690 [AZI19780.1]
GH5
  EIH08_06030 [AZI21418.1]
GH13
  EIH08_09715 [AZI20937.1]
  EIH08_07475 [AZI20571.1]
  EIH08_08345 [AZI20715.1]
  EIH08_05000 [AZI21408.1]
GH23
  EIH08_12335 [AZI21492.1]
GH26
  EIH08_06025 [AZI20330.1]
  EIH08_05990 (fragment) [AZI20323.1]
GH27
  EIH08_05995 [AZI20324.1]
GH73+CBM50+CBM50
  EIH08_03260 [AZI19873.1]
GH97
  EIH08_07485 [AZI20573.1]
GH130
  EIH08_06015 [AZI20328.1]
GH144
  EIH08_04205 [AZI20024.1]
  EIH08_04210 [AZI20025.1]
GH171
  EIH08_03585 [AZI21395.1]
GHnc
  EIH08_10685 [AZI21098.1]
GT1
  EIH08_02075 [AZI19673.1]
GT2
  EIH08_00125 (fragment) [AZI19339.1]
  EIH08_11305 [AZI21202.1]
  EIH08_04045 [AZI19995.1]
  EIH08_05010 [AZI20162.1]
  EIH08_01685 [AZI19602.1]
  EIH08_08375 [AZI20720.1]
  EIH08_11250 [AZI21192.1]
  EIH08_10280 [AZI21028.1]
  EIH08_11280 [AZI21197.1]
  EIH08_01415 [AZI19560.1]
  EIH08_11210 (fragment) [AZI21184.1]
  EIH08_00130 (fragment) [AZI19340.1]
  EIH08_08855 [AZI20801.1]
  EIH08_11800 [AZI21283.1]
  EIH08_11235 (fragment) [AZI21189.1]
  EIH08_11230 [AZI21188.1]
  EIH08_11225 [AZI21187.1]
  EIH08_01815 [AZI19628.1]
  EIH08_11325 [AZI21204.1]
GT4
  EIH08_02980 (fragment) [AZI19825.1]
  EIH08_11340 [AZI21207.1]
  EIH08_00145 (fragment) [AZI19342.1]
  EIH08_01155 [AZI19513.1]
  EIH08_02975 (fragment) [AZI19824.1]
  EIH08_05955 [AZI20318.1]
  EIH08_11330 [AZI21205.1]
  EIH08_02945 [AZI19818.1]
  EIH08_06865 [AZI20472.1]
  EIH08_02685 (BshA) [AZI19779.1]
  EIH08_07235 [AZI21429.1]
GT5
  EIH08_04955 [AZI20153.1]
  EIH08_09250 (fragment) [AZI20856.1]
GT9
  EIH08_06870 [AZI20473.1]
GT28
  EIH08_11935 (MurG) [AZI21305.1]
GT30
  EIH08_01810 [AZI19627.1]
GT32
  EIH08_05005 [AZI20161.1]
GT35
  EIH08_09310 (GlgP) [AZI20864.1]
GT51
  EIH08_00795 [AZI19451.1]
  EIH08_04010 [AZI19989.1]
GT101
  EIH08_11265 (fragment) [AZI21195.1]
GT119
  EIH08_11835 [AZI21289.1]
  EIH08_11940 [AZI21306.1]
GT122
  EIH08_02965 [AZI19822.1]
  EIH08_01420 [AZI19561.1]
GTnc
  EIH08_03600 [AZI21396.1]
  EIH08_08500 [AZI20740.1]
CE11
  EIH08_03085 [AZI19844.1]
CE14
  EIH08_01865 (Bshb1) [AZI19636.1]
CE20
  EIH08_05980 [AZI20321.1]
CBM20+CBM20+GH77
  EIH08_02060 [AZI19670.1]
CBM48+GH13
  EIH08_04950 (GlgB) [AZI20152.1]
CBM50
  EIH08_07560 (LysM) [AZI20588.1]
CBM50+CBM50+CBM50+CBM50
  EIH08_11135 [AZI21169.1]